Thiamine biosynthesis

Organism: Cynara cardunculus var. scolymus
Source: Plant Reactome R-CCD-1119629; GO: thiamine biosynthetic process (GO:0009228)

Inferred computationally, by protein orthology, from the curated rice pathway; names of forms and residue numbers follow that pathway's proteins.

Parent pathway: Cofactor biosyntheses

Steps, following the curated links (steps without a link are placed after those that make their inputs):

Reaction 1: phosphomethylpyrimidine kinase
Equation: hydroxymethylpyrimidine phosphate + ATP -> 4-amino-5-hydroxymethyl-2-methylpyrimidine-pyrophosphate + ADP
Location: cytosol
Catalysed by: Homologues of phosphomethylpyrimidine kinase/thiamin-phosphate pyrophosphorylase (LOC_OS12G09000.1), phosphomethylpyrimidine kinase activity (EC 2.7.4.7)
Where:
  hydroxymethylpyrimidine phosphate = 4-amino-2-methyl-5-phosphooxymethylpyrimidine
  4-amino-5-hydroxymethyl-2-methylpyrimidine-pyrophosphate = 4-amino-2-methyl-5-diphosphooxymethylpyrimidine
  Homologues of phosphomethylpyrimidine kinase/thiamin-phosphate pyrophosphorylase (LOC_OS12G09000.1) = any of Ccrd_010563, Ccrd_004461
Next: step 2

Reaction 2: thiamine-phosphate diphosphorylase
Equation: 4-methyl-5-(beta-hydroxyethyl)thiazole phosphate + 4-amino-5-hydroxymethyl-2-methylpyrimidine-pyrophosphate -> TMP + PPi
Location: cytosol
Catalysed by: Homologues of phosphomethylpyrimidine kinase/thiamin-phosphate pyrophosphorylase (LOC_OS12G09000.1), thiamine-phosphate diphosphorylase activity (EC 2.5.1.3)
Where:
  4-methyl-5-(beta-hydroxyethyl)thiazole phosphate = 4-methyl-5-(2-phosphonooxyethyl)thiazole
  TMP = thiamine(1+) monophosphate

Reaction 3: 1-deoxy-D-xylulose-5-phosphate synthase
Equation: D-glyceraldehyde-3-phosphate + PYR -> 1-deoxy-D-xylulose 5-phosphate + CO2
Location: cytosol
Catalysed by: 1-deoxy-D-xylulose-5-phosphate synthase, 1-deoxy-D-xylulose-5-phosphate synthase activity (EC 2.2.1.7)
Where:
  D-glyceraldehyde-3-phosphate = glyceraldehyde 3-phosphate
  PYR = pyruvate
  1-deoxy-D-xylulose-5-phosphate synthase = any of Ccrd_006587, Ccrd_025080
Leads on, in another pathway, to: 2-C-methyl-D-erythritol-4-phosphate+NADP+->1-deoxy-D-xylulose 5-phosphate+NADPH (in Methylerythritol phosphate pathway)

Participating genes (4): Ccrd_004461, Ccrd_006587, Ccrd_010563, Ccrd_025080